Organism: Planococcus citreus. Proteins placed by automatic annotation (unreviewed entries).

Member: aldose 1-epimerase (EC 5.1.3.3). Genes: DFR62_2293 (A0A497YLQ3)
  alpha-D-glucose = beta-D-glucose [RHEA:10264]

Pathway: hexose metabolism (carbohydrate metabolism) in Planococcus citreus.
